Regulation of seed size

Organism: Cucumis sativus
Source: Plant Reactome R-CSA-9035605

Inferred computationally, by protein orthology, from the curated rice pathway; names of forms and residue numbers follow that pathway's proteins.

Part of: Seed development
Sub-pathways:
- Brassinosteroid signaling
- Auxin signalling

Steps (the source gives no order; links and order are inferred where one step's product is used by another):

(1) Localization of GRF4
Csa_2G432230 [cytosol] -> Csa_2G432230 [nucleoplasm]
Leads to: step 2

(2) GRF4 and GIF1 (Transcription factor:coactivator) complex formation
Csa_2G432230 + LOC101206367 -> GRF4:GIF1
Location: nucleoplasm
Where:
  GRF4:GIF1 = complex of Csa_2G432230, LOC101206367

(3) Localization of SPL13
Homologues of SPL13 [cytosol] -> Homologues of SPL13 [nucleoplasm]
Where:
  Homologues of SPL13 = any of LOC101215375, LOC101212580

(4) Localization of SPL14
LOC101203301 [cytosol] -> LOC101203301 [nucleoplasm]

(5) Localization of GRF6
Homologues of GRF6 [cytosol] -> Homologues of GRF6 [nucleoplasm]
Where:
  Homologues of GRF6 = any of LOC101202772, LOC101216004

Participating genes (sub-pathways included) (76): ARF10a, ARF10b, CS-PIN1, CsARF1, CsPIN2, CsPIN3, Csa_1G638460, Csa_2G432230, Csa_3G610800, Csa_3G890010, Csa_3G890020, Csa_4G006320, Csa_4G653480, Csa_5G315370, Csa_5G576590, Csa_6G157100, Csa_6G405890, Csa_6G409920, Csa_6G524670, LOC101202772, LOC101203301, LOC101203485, LOC101204474, LOC101204612, LOC101204688, LOC101205299, LOC101205600, LOC101205895, LOC101205993, LOC101206352, LOC101206367, LOC101206679, LOC101206845, LOC101207208, LOC101207312, LOC101208482, LOC101209060, LOC101209970, LOC101210002, LOC101210127, LOC101211184, LOC101211705, LOC101211973, LOC101212477, LOC101212580, LOC101212816, LOC101213373, LOC101213531, LOC101213806, LOC101213904, LOC101215272, LOC101215306, LOC101215375, LOC101215632, LOC101216004, LOC101216118, LOC101216171, LOC101216235, LOC101216544, LOC101216767, LOC101216825, LOC101217120, LOC101217325, LOC101217901, LOC101218388, LOC101218948, LOC101219263, LOC101219853, LOC101220018, LOC101220629, LOC101220980, LOC101221897, LOC101222068, LOC101222179, LOC101222827, LOC101223006